DNA replication in Pseudaminobacter soli (ex Li et al. 2025)

Class: Genetic information processing. Proteins placed by automatic annotation (unreviewed entries).

Member: ribonucleoside-diphosphate reductase (EC 1.17.4.1). Genes: C7I85_06105 (A0A2P7SKU9), C7I85_06110 (A0A2P7SKW4)
  a 2'-deoxyribonucleoside 5'-diphosphate + [thioredoxin]-disulfide + H2O = a ribonucleoside 5'-diphosphate + [thioredoxin]-dithiol [RHEA:23252]
